Organism: Brachybacterium endophyticum. Proteins placed by automatic annotation (unreviewed entries).

Sub-pathway: acetyl-CoA from acetate
Step 1 of 2: acetate kinase (EC 2.7.2.1). Genes: ackA (DEO23_03515, A0A2U2RP97)
  acetate + ATP = acetyl phosphate + ADP [RHEA:11352]
Step 2 of 2: phosphate acetyltransferase (EC 2.3.1.8). Genes: DEO23_03520 (A0A2U2RPY5)
  acetyl-CoA + phosphate = acetyl phosphate + CoA [RHEA:19521]

Pathway: acetyl-CoA biosynthesis (metabolic intermediate biosynthesis) in Brachybacterium endophyticum.
